A KEGG organism pathway
Organism: Thermotoga maritima MSB8 (Prokaryotes > Bacteria > Thermotogota > Thermotoga)
Derived from the reference map by orthology, which does not show that the pathway is active here.

Reactions
L-Methionine => S-Adenosyl-L-methionine. Orthophosphate + Diphosphate + S-Adenosyl-L-methionine <=> ATP + L-Methionine + H2O (R00177, EC 2.5.1.6). Catalysed by S-adenosylmethionine synthetase: THMA_1699.
cis-beta-D-Glucosyl-2-hydroxycinnamate => cis-2-Hydroxycinnamate. cis-beta-D-Glucosyl-2-hydroxycinnamate + H2O <=> cis-2-Hydroxycinnamate + D-Glucose (R04998, EC 3.2.1.21). Catalysed by beta-glucosidase: THMA_0021, THMA_0072; beta-glucosidase: THMA_1897.

Name of this pathway: Biosynthesis of various plant secondary metabolites - Thermotoga maritima MSB8
KEGG pathway tmw00999
Class: Metabolism > Biosynthesis of other secondary metabolites
